Pathway: Glyoxylate and dicarboxylate metabolism - Pogona vitticeps (central bearded dragon)
KEGG pathway pvt00630
Organism: Pogona vitticeps (central bearded dragon) (Eukaryotes > Animals > Reptiles > Squamata)
Genes are placed on KEGG's reference pathway by orthology. The organism may not use every step.
Class: Metabolism > Carbohydrate metabolism

## Propanoyl-CoA metabolism, propanoyl-CoA => succinyl-CoA (module M00741, complete in this genome)
1) Propanoyl-CoA => (S)-Methylmalonyl-CoA. ATP + Propanoyl-CoA + HCO3- <=> ADP + Orthophosphate + (S)-Methylmalonyl-CoA (R01859, EC 6.4.1.3). Catalysed by propionyl-CoA carboxylase alpha subunit: PCCA (110083267); propionyl-CoA carboxylase beta subunit: PCCB (110075807).
2) (S)-Methylmalonyl-CoA => (R)-Methylmalonyl-CoA. (R)-Methylmalonyl-CoA <=> (S)-Methylmalonyl-CoA (R02765, EC 5.1.99.1). Catalysed by methylmalonyl-CoA/ethylmalonyl-CoA epimerase: MCEE (110074500).
3) (R)-Methylmalonyl-CoA <=> Succinyl-CoA (R00833, EC 5.4.99.2). Catalysed by methylmalonyl-CoA mutase: MMUT (110083222).

## Photorespiration (module M00532, partly present)
1) D-Ribulose 1,5-bisphosphate => 2-Phosphoglycolate + 3-Phospho-D-glycerate. Reaction R03140. No gene is listed for this step.
2) 2-Phosphoglycolate => Glycolate. 2-Phosphoglycolate + H2O <=> Glycolate + Orthophosphate (R01334, EC 3.1.3.18). Catalysed by phosphoglycolate phosphatase: PGP (110085015).
3) Glycolate + Oxygen <=> Glyoxylate + Hydrogen peroxide (R00475, EC 1.1.3.15). Catalysed by (S)-2-hydroxy-acid oxidase: HAO2 (110076966), HAO1 (110078976).
4) Hydrogen peroxide => Oxygen. 2 Hydrogen peroxide <=> Oxygen + 2 H2O (R00009, EC 1.11.1.6). Catalysed by catalase: CAT (110073526).
5) From the product of step 3: Glyoxylate + L-Glutamate => 2-Oxoglutarate + Glycine. Glycine + 2-Oxoglutarate <=> Glyoxylate + L-Glutamate (R00372, EC 2.6.1.44). Catalysed by alanine-glyoxylate transaminase / (R)-3-amino-2-methylpropionate-pyruvate transaminase: AGXT2 (110080093); alanine-glyoxylate transaminase / serine-glyoxylate transaminase / serine-pyruvate transaminase: AGXT (110075840).
  Alternative to step 5: Glyoxylate => Glycine. L-Alanine + Glyoxylate <=> Pyruvate + Glycine (R00369, EC 2.6.1.44). Catalysed by alanine-glyoxylate transaminase / (R)-3-amino-2-methylpropionate-pyruvate transaminase: AGXT2; alanine-glyoxylate transaminase / serine-glyoxylate transaminase / serine-pyruvate transaminase: AGXT.
6) Glycine => L-Serine. 5,10-Methylenetetrahydrofolate + Glycine + H2O <=> Tetrahydrofolate + L-Serine (R00945, EC 2.1.2.1). Catalysed by glycine hydroxymethyltransferase: SHMT2 (110070945), SHMT1 (110090795).
7) L-Serine + Glyoxylate <=> Hydroxypyruvate + Glycine (R00588, EC 2.6.1.45). Catalysed by alanine-glyoxylate transaminase / serine-glyoxylate transaminase / serine-pyruvate transaminase: AGXT.
8) Hydroxypyruvate => D-Glycerate. D-Glycerate + NAD+ <=> Hydroxypyruvate + NADH + H+ (R01388, EC 1.1.1.81). Catalysed by glyoxylate/hydroxypyruvate reductase: GRHPR (110077846). Alternatively: D-Glycerate + NADP+ <=> Hydroxypyruvate + NADPH + H+ (R01392, EC 1.1.1.79, 1.1.1.81). Catalysed by glyoxylate/hydroxypyruvate reductase: GRHPR.
9) D-Glycerate => 3-Phospho-D-glycerate. Reaction R01514. No gene is listed for this step.
10) From the product of step 7: Glycine => Ammonia. Glycine + Tetrahydrofolate + NAD+ <=> 5,10-Methylenetetrahydrofolate + Ammonia + CO2 + NADH + H+ (R01221, EC 1.4.1.27). Catalysed by glycine cleavage system P protein (glycine dehydrogenase): GLDC (110088214); dihydrolipoyl dehydrogenase: DLD (110070348); glycine cleavage system T protein (aminomethyltransferase): AMT (110076999); glycine cleavage system H protein: GCSH (110085501).

## Glyoxylate cycle (module M00012, partly present)
1) Acetyl-CoA + Oxaloacetate <=> Citrate. Citrate + CoA <=> Acetyl-CoA + H2O + Oxaloacetate (R00351, EC 2.3.3.1). Catalysed by citrate synthase: CS (110074682).
2) Citrate <=> cis-Aconitate. Citrate <=> cis-Aconitate + H2O (R01325, EC 4.2.1.3). Catalysed by aconitate hydratase: ACO2 (110076036), ACO1 (110084587).
3) cis-Aconitate <=> Isocitrate. Isocitrate <=> cis-Aconitate + H2O (R01900, EC 4.2.1.3). Catalysed by aconitate hydratase: ACO2, ACO1.
4) Isocitrate => Glyoxylate. Reaction R00479. No gene is listed for this step.
5) Acetyl-CoA + Glyoxylate => (S)-Malate. Reaction R00472 or R00473 then R10612. No gene is listed for this step.
6) (S)-Malate <=> Oxaloacetate. (S)-Malate + NAD+ <=> Oxaloacetate + NADH + H+ (R00342, EC 1.1.1.37). Catalysed by malate dehydrogenase: MDH1 (110084218); malate dehydrogenase: MDH2 (110085149).

## Further reactions
  Acetyl-CoA => Acetoacetyl-CoA. 2 Acetyl-CoA <=> CoA + Acetoacetyl-CoA (R00238, EC 2.3.1.9). Catalysed by acetyl-CoA C-acetyltransferase: ACAT1 (110084086), ACAT2 (110087548).
  (2S)-Ethylmalonyl-CoA <=> (2R)-Ethylmalonyl-CoA (R09979, EC 5.1.99.1). Catalysed by methylmalonyl-CoA/ethylmalonyl-CoA epimerase: MCEE.
  Glycolate <=> Glyoxylate. Glycolate + NADP+ <=> Glyoxylate + NADPH + H+ (R00465, EC 1.1.1.79). Catalysed by glyoxylate/hydroxypyruvate reductase: GRHPR.
  L-Glutamate => L-Glutamine. ATP + L-Glutamate + Ammonia <=> ADP + Orthophosphate + L-Glutamine (R00253, EC 6.3.1.2). Catalysed by glutamine synthetase: GLUL (110077057), 110087437.
  Hydroxypyruvate <=> 2-Hydroxy-3-oxopropanoate (R01394, EC 5.3.1.22). Catalysed by hydroxypyruvate isomerase: HYI (110073727).
  D-Glycerate => 2-Phospho-D-glycerate. D-Glycerate + ATP <=> 2-Phospho-D-glycerate + ADP (R08572, EC 2.7.1.165). Catalysed by glycerate 2-kinase: GLYCTK (110084481).
  Acetate => Acetyl-CoA. ATP + Acetate + CoA <=> AMP + Diphosphate + Acetyl-CoA (R00235, EC 6.2.1.1). Catalysed by acetyl-CoA synthetase: ACSS2 (110073349), 110079083, ACSS1 (110079565).
  4-Hydroxy-2-oxoglutarate <=> Pyruvate + Glyoxylate (R00470, EC 4.1.3.16). Catalysed by 4-hydroxy-2-oxoglutarate aldolase: HOGA1 (110089167).
  N-Formylderivatives => Formate. L-Formylkynurenine + H2O <=> Formate + L-Kynurenine (R01959, EC 3.5.1.9). Catalysed by arylformamidase: AFMID (110090454).

## Modules complete in this genome
  Propanoyl-CoA metabolism, propanoyl-CoA => succinyl-CoA (M00741)
  Glycine cleavage system (M00621)
